Organism: Aquilegia oxysepala
Source: MapMan bin assignment (PLAZA 5.0)

Genes assigned to this bin (4):
Aqoxy5G00353 Aqoxy6G00887 Aqoxy7G02951 Aqoxy7G02955

MapMan bin: Cell cycle organisation > organellar DNA replication > single-stranded DNA (ssDNA) maintenance > ssDNA-binding protein (OSB)
Identifier: 13.5.5.2
Parent bin: Cell cycle organisation > organellar DNA replication > single-stranded DNA (ssDNA) maintenance
